16S rRNA modification in Candidatus Mancarchaeum acidiphilum Mia14

Genome GCF_002214165.1 (Other_Archaea); 2 of 16 orthologous groups present.

- RsmA, 16S rRNA A1518 and A1519 N6-dimethyltransferase RsmA/KsgA/DIM1 (COG0030; EC 2.1.1.182): Mia14_RS00945 (WP_157891414.1, 266 aa)
- RlmE, 16S rRNA U1369 methylase RlmE/FtsJ (COG0293): Mia14_RS03040 (WP_088820192.1, 411 aa)
Not found in this genome: RsmB (COG0144), RsmC (COG2813), RsmD (COG0742), RsmE (COG1385), RsmG (COG0357), RmsH (COG0275), RsmI (COG0313), RimM (COG0806), RsuA (COG1187), IMP4 (COG2136), Nop10 (COG2260), YbeY (COG0319), Tsr3 (COG2042), GAR1 (COG3277)
